Glutathione metabolism - Setaria italica (foxtail millet)
KEGG pathway sita00480
Organism: Setaria italica (foxtail millet) (Eukaryotes > Plants > Monocots > Grass family)
Genes are placed on KEGG's reference pathway by orthology. The organism may not use every step.
Class: Metabolism > Metabolism of other amino acids

Glutathione biosynthesis, glutamate => glutathione (module M00118, complete in this genome):
(1) L-Glutamate => gamma-L-Glutamyl-L-cysteine. ATP + L-Glutamate + L-Cysteine <=> ADP + Orthophosphate + gamma-L-Glutamyl-L-cysteine (R00894, EC 6.3.2.2). Catalysed by glutamate---cysteine ligase: 101753211, 101765990.
(2) gamma-L-Glutamyl-L-cysteine => Glutathione. ATP + gamma-L-Glutamyl-L-cysteine + Glycine <=> ADP + Orthophosphate + Glutathione (R00497, EC 6.3.2.3). Catalysed by glutathione synthase: 101778090, 101780781.

Further reactions:
  gamma-L-Glutamyl-L-cysteine => L-Cysteine + 5-Oxoproline. gamma-L-Glutamyl-L-cysteine <=> 5-Oxoproline + L-Cysteine (R02743, EC 4.3.2.9). Catalysed by gamma-glutamylcyclotransferase, plant: 101768570, 101779265.
  5-Oxoproline => L-Glutamate. ATP + 5-Oxoproline + 2 H2O <=> ADP + Orthophosphate + L-Glutamate (R00251, EC 3.5.2.9). Catalysed by 5-oxoprolinase (ATP-hydrolysing): 105915176.
  NADPH + Glutathione disulfide => NADP+ + Glutathione. 2 Glutathione + NADP+ <=> Glutathione disulfide + NADPH + H+ (R00115, EC 1.8.1.7). Catalysed by glutathione reductase (NADPH): 101759106, 101762040, 101783787.
  Glutathione => Glutathione disulfide. Hydrogen peroxide + 2 Glutathione <=> Glutathione disulfide + 2 H2O (R00274, EC 1.11.1.9). Catalysed by glutathione peroxidase: 101764634, 101770687, 101776343, 101776814, 101780768, 101786937.
  Glutathione => Cys-Gly + L-Glutamate. Glutathione + H2O <=> Cys-Gly + L-Glutamate (R00494, EC 3.4.19.13). Catalysed by gamma-glutamyltranspeptidase / glutathione hydrolase / leukotriene-C4 hydrolase: 101768460, 101785132.
  Cys-Gly => Glycine + L-Cysteine. Cys-Gly + H2O <=> L-Cysteine + Glycine (R00899, EC 3.4.11.1, 3.4.11.2). Catalysed by leucyl aminopeptidase: 101768704; aminopeptidase N: 101757755.
  Glutathione <=> Glutathione disulfide. Dehydroascorbate + 2 Glutathione <=> Glutathione disulfide + Ascorbate (R01108, EC 1.8.5.1). Catalysed by glutathione dehydrogenase/transferase: 101759688, 101769608.
  Glutathione + L-Amino acid => (5-L-Glutamyl)-L-amino acid + Cys-Gly. Glutathione + L-Amino acid <=> Cys-Gly + (5-L-Glutamyl)-L-amino acid (R01262, EC 2.3.2.2). Catalysed by gamma-glutamyltranspeptidase / glutathione hydrolase / leukotriene-C4 hydrolase: 101768460, 101785132.
  (5-L-Glutamyl)-L-amino acid <=> 5-Oxoproline + L-Amino acid (R03749, EC 4.3.2.9). Catalysed by gamma-glutamylcyclotransferase, plant: 101768570, 101779265.
  RX + Glutathione => R-S-Glutathione. RX + Glutathione <=> Halide + R-S-Glutathione (R03522, EC 2.5.1.18). Catalysed by glutathione S-transferase: 101755175, 101756971, 101757829, 101758250, 101758588, 101758653, 101759060, 101759463, 101759727, 101759868, 101760080, 101760610, 101760689, 101761093, 101761158, 101761238, 101761477, 101761945, 101761980, 101762159, 101762564, 101763133, 101763376, 101764179, 101764309, 101764715, 101764756, 101765264, 101765813, 101765948, 101766234, 101766640, 101766913, 101767054, 101767217, 101767471, 101767617, 101767763, 101767877, 101771251, 101772003, 101772403, 101773133, 101773452, 101775016, 101775422, 101776115, 101776513, 101776517, 101776918, 101776923, 101777261, 101777608, 101778030, 101779885, 101781774, 101782260, 101782651, 101783067, 101783467, 101783765, 101783868, 101784448, 101785634, 101786893, 105914892, 111255738, 111257325; glutathione dehydrogenase/transferase: 101759688, 101769608.
  R-S-Glutathione => R-S-Cysteinylglycine + L-Glutamate. R-S-Glutathione + H2O <=> R-S-Cysteinylglycine + L-Glutamate (R03916, EC 2.3.2.2). Catalysed by gamma-glutamyltranspeptidase / glutathione hydrolase / leukotriene-C4 hydrolase: 101768460, 101785132.
  R-S-Cysteinylglycine => S-Substituted L-cysteine + Glycine. R-S-Cysteinylglycine + H2O <=> S-Substituted L-cysteine + Glycine (R04951, EC 3.4.11.1, 3.4.11.2). Catalysed by leucyl aminopeptidase: 101768704; aminopeptidase N: 101757755.
  Glutathione => Glutathione disulfide. 2 Glutathione + ROOH <=> Glutathione disulfide + H2O + ROH (R12578, EC 1.11.1.27). Catalysed by peroxiredoxin 6: 101757638.
  Tryparedoxin => Tryparedoxin disulfide. 2'-Deoxyribonucleoside diphosphate + Tryparedoxin disulfide + H2O <=> Ribonucleoside diphosphate + Tryparedoxin (R08363, EC 1.17.4.1). Catalysed by ribonucleoside-diphosphate reductase subunit M1: 101769230, 101770596, 101777285; ribonucleoside-diphosphate reductase subunit M2: 101763742, 101781737.
  Trypanothione => Trypanothione disulfide. 2'-Deoxyribonucleoside diphosphate + Trypanothione disulfide + H2O <=> Ribonucleoside diphosphate + Trypanothione (R08364, EC 1.17.4.1). Catalysed by ribonucleoside-diphosphate reductase subunit M1: 101769230, 101770596, 101777285; ribonucleoside-diphosphate reductase subunit M2: 101763742, 101781737.
  NADP+ => NADPH. Isocitrate + NADP+ <=> 2-Oxoglutarate + CO2 + NADPH + H+ (R00267, EC 1.1.1.42). Catalysed by isocitrate dehydrogenase: 101764125, 101772045, 101783737.
  NADP+ => NADPH. 6-Phospho-D-gluconate + NADP+ <=> D-Ribulose 5-phosphate + CO2 + NADPH + H+ (R01528, EC 1.1.1.44). Catalysed by 6-phosphogluconate dehydrogenase: 101779163, 101779232, 101785640.
  NADP+ => NADPH. beta-D-Glucose 6-phosphate + NADP+ <=> D-Glucono-1,5-lactone 6-phosphate + NADPH + H+ (R02736, EC 1.1.1.363, 1.1.1.49). Catalysed by glucose-6-phosphate 1-dehydrogenase: 101761612, 101767719, 101771022, 101778188, 101783950.
  Ascorbate => Dehydroascorbate. Ascorbate + Hydrogen peroxide <=> Dehydroascorbate + 2 H2O (R00644, EC 1.11.1.11). Catalysed by L-ascorbate peroxidase: 101753441, 101754668, 101760004, 101761338, 101769679, 101776821, 101780973, 101786781.
  L-Ornithine => Putrescine. L-Ornithine <=> Putrescine + CO2 (R00670, EC 4.1.1.17). Catalysed by ornithine decarboxylase: 101759806.
  Putrescine => Spermidine. S-Adenosylmethioninamine + Putrescine <=> 5'-Methylthioadenosine + Spermidine (R01920, EC 2.5.1.16). Catalysed by spermidine synthase: 101761225, 101771514, 101781268.
  Cadaverine => Aminopropylcadaverine. S-Adenosylmethioninamine + Cadaverine <=> 5'-Methylthioadenosine + Aminopropylcadaverine (R08359, EC 2.5.1.16). Catalysed by spermidine synthase: 101761225, 101771514, 101781268.

Compounds on the reference map, across all species:
NADPH; NADP+; Acetyl-CoA; L-Glutamate; Glycine; Glutathione; Ascorbate; L-Ornithine; L-Cysteine; Glutathione disulfide; Putrescine; L-Amino acid; Spermidine; gamma-L-Glutamyl-L-cysteine; Spermine; RX; Cys-Gly; Cadaverine; 5-Oxoproline; Trypanothione; R-S-Glutathione; Trypanothione disulfide; Bis-gamma-glutamylcystine; (5-L-Glutamyl)-L-amino acid; Dehydroascorbate; S-Substituted L-cysteine; S-Substituted N-acetyl-L-cysteine; R-S-Cysteinylglycine; Glutathionylspermidine; Glutathionylspermine; Bis(glutathionyl)spermine; Bis(glutathionyl)spermine disulfide; Aminopropylcadaverine; Glutathionylaminopropylcadaverine; Homotrypanothione; Homotrypanothione disulfide; Tryparedoxin; Tryparedoxin disulfide

Modules complete in this genome:
  Glutathione biosynthesis, glutamate => glutathione (M00118)

Related pathways:
  Arginine biosynthesis; Alanine, aspartate and glutamate metabolism; Cysteine and methionine metabolism; Taurine and hypotaurine metabolism; Cyanoamino acid metabolism
